A KEGG organism pathway
Organism: Tessaracoccus sp. T2.5-30 (Prokaryotes > Bacteria > Actinomycetota > Tessaracoccus)
Derived from the reference map by orthology, which does not show that the pathway is active here.

[Genes]
- BKM78_00175: Ku protein [K10979]
- BKM78_00210: hypothetical protein [K01971; EC 6.5.1.1]
- BKM78_10350: hypothetical protein [K01971; EC 6.5.1.1]
- BKM78_07250: DNA ligase

Name of this pathway: Non-homologous end-joining - Tessaracoccus sp. T2.5-30
KEGG pathway tez03450
Class: Genetic Information Processing > Replication and repair
